A KEGG organism pathway
Organism: Pterocles gutturalis (yellow-throated sandgrouse) (Eukaryotes > Animals > Birds > other Neoaves)
Genes are placed on KEGG's reference pathway by orthology. The organism may not use every step.

[Interactions and regulation (reference wiring, genes placed by orthology)]
TGFB2/TGFB3 activates TGFBR1/TGFBR2/104471768 [TGFBR2].
TGFBR1/TGFBR2/104471768 [TGFBR2] activates SMAD3/104469004 [SMAD2].
104466740 [CDK6] binds CCND1/104469033 [CCND2]/104466361 [CCND3].
The complex of 104466740 [CDK6] + CCND1/104469033 [CCND2]/104466361 [CCND3] inhibits RBL1/RBL2/104469099 [RB1] by phosphorylation.
RBL1/RBL2/104469099 [RB1] inhibits E2F3/E2F5/E2F4.
E2F3/E2F5/E2F4 induces expression of MYBL2 and FOXM1.
MYBL2 binds LIN9 group (LIN9, LIN52, LIN54, RBBP4).
FOXM1 binds LIN9 group.
PIK3CD group (PIK3CD, PIK3CA, PIK3R1, PIK3R3, 104457866 [PIK3CA_B_D], 104470133 [PIK3R1_2_3]) indirectly inhibits FOXO1/FOXO3.
FOXO1/FOXO3 binds SMAD3/104469004 [SMAD2].
SIRT1 inhibits FOXO3.
FOXO3 induces expression of 104471330 [CDKN1A]/104471596 [CDKN1A].
104471330 [CDKN1A]/104471596 [CDKN1A] inhibits CCNA2/CCNA1, CCNE1/CCNE2 and the complex of 104466740 [CDK6] + CCND1/104469033 [CCND2]/104466361 [CCND3].
The complex of 104466740 [CDK6] + CCND1/104469033 [CCND2]/104466361 [CCND3] inhibits RBL1/RBL2/104469099 [RB1] by phosphorylation.
CCNE1/CCNE2 inhibits RBL1/RBL2/104469099 [RB1] by phosphorylation.
CCNA2/CCNA1 activates MYBL2 by phosphorylation.
PTEN inhibits Phosphatidylinositol-3,4,5-trisphosphate.
Phosphatidylinositol-3,4,5-trisphosphate activates AKT1/AKT3/104470295 [AKT].
AKT1/AKT3/104470295 [AKT] inhibits FOXO3 and TSC1/104460800 [TSC2] by phosphorylation.
TSC1/104460800 [TSC2] inhibits RHEB.
RHEB activates MTOR.
The complex of SMAD3/104469004 [SMAD2] + FOXO1/FOXO3 induces expression of 104471330 [CDKN1A]/104471596 [CDKN1A].
104471330 [CDKN1A]/104471596 [CDKN1A] inhibits CCNE1/CCNE2.
CCNE1/CCNE2 inhibits RBL1/RBL2/104469099 [RB1] by phosphorylation.
KRAS group (KRAS, NRAS, RRAS2, MRAS, 104459366 [HRAS]) activates PIK3CD group and RASSF5.
KRAS group activates Hydroxyl radical/Hydrogen peroxide.
PIK3CD group activates Phosphatidylinositol-3,4,5-trisphosphate.
RASSF5 activates HIPK3 group (HIPK3, HIPK4, HIPK1, HIPK2) and PPP1CB/104462019 [PPP1C]/104471152 [PPP1C].
PPP1CB/104462019 [PPP1C]/104471152 [PPP1C] activates RBL1/RBL2/104469099 [RB1] by dephosphorylation.
Hydroxyl radical/Hydrogen peroxide activates MAP2K3/104464818 [MAP2K6].
MAP2K3/104464818 [MAP2K6] activates MAPK14 group (MAPK14, 104458907 [P38], 104463385 [P38], 104472245 [P38]) by phosphorylation.
The complex of RASSF5 + FBXW11/BTRC inhibits MDM2.
104459398 [MAP2K1]/104468104 [MAP2K2] activates MAPK1 by phosphorylation.
MAPK1 activates ETS1 and MAPK14 group by phosphorylation.
The complex of MRE11 + RAD50 + NBN binds RAD50.
The complex of MRE11 + RAD50 + NBN activates ATM by phosphorylation.
ATM inhibits SQSTM1.
ATM activates CHEK2 by phosphorylation.
SQSTM1 inhibits GATA4.
GATA4 induces expression of 104470837 [TRAF3IP2].
104470837 [TRAF3IP2] indirectly activates 104469630 [NFKB1]/104470440 [NFKB1].
The complex of RAD9B + RAD1 + HUS1 binds RAD1.
The complex of RAD9B + RAD1 + HUS1 activates ATR by phosphorylation.
ATR activates CHEK1 by phosphorylation.
ATR inhibits SQSTM1.
CHEK1 inhibits CDC25A by phosphorylation.
CDC25A activates the complex of CDK1 + CCNB1/CCNB2/CCNB3, CCNE1/CCNE2 and the complex of 104466740 [CDK6] + CCND1/104469033 [CCND2]/104466361 [CCND3].
CCNE1/CCNE2 inhibits RBL1/RBL2/104469099 [RB1] by phosphorylation.
The complex of 104466740 [CDK6] + CCND1/104469033 [CCND2]/104466361 [CCND3] inhibits RBL1/RBL2/104469099 [RB1] by phosphorylation.
GADD45G inhibits the complex of CDK1 + CCNB1/CCNB2/CCNB3.
CDK1 binds CCNB1/CCNB2/CCNB3.
Sirolimus inhibits MTOR.
MTOR inhibits EIF4EBP1 by phosphorylation.
Calcium cation activates SPATA21 group (SPATA21, CALML3, CALML4, 104465325 [CALM]) and 104464382 [CAPN1]/104471956 [CAPN2].
SPATA21 group activates PPP3R1 group (PPP3R1, 104458276 [PPP3C], 104458724 [PPP3C], 104468870 [PPP3C]).
PPP3R1 group activates NFATC1/NFATC2/NFATC3 by dephosphorylation.
104463451 [SLC25A4S]/104470004 [SLC25A4S] binds the complex of 104463451 [SLC25A4S]/104470004 [SLC25A4S] + VDAC1/VDAC2/VDAC3 + PPID.

[Genes]
TGFB2 (104470023): transforming growth factor beta-2 [K13376]
TGFB3 (104466902): transforming growth factor beta-3 [K13377]
TGFBR1 (104467259): TGF-beta receptor type-1 [K04674; EC 2.7.11.30]
TGFBR2 (104459907): TGF-beta receptor type-2 [K04388; EC 2.7.11.30]
104471768: TGF-beta receptor type-2-like [K04388; EC 2.7.11.30]
104469004: mothers against decapentaplegic homolog 2-like [K04500]
SMAD3 (104467786): mothers against decapentaplegic homolog 3 [K23605]
104466740: cyclin-dependent kinase 6-like [K02091; EC 2.7.11.22]
CCND1 (104471418): G1/S-specific cyclin-D1 [K04503]
104469033: G1/S-specific cyclin-D2 [K10151]
104466361: G1/S-specific cyclin-D3-like [K10152]
104469099: retinoblastoma-associated protein-like [K06618]
RBL1 (104457580): retinoblastoma-like protein 1 [K04681]
RBL2 (104468449): retinoblastoma-like protein 2 [K16332]
E2F3 (104462194): transcription factor E2F3 [K06620]
E2F5 (104465352): transcription factor E2F5 [K04682]
E2F4 (104470072): transcription factor E2F4 [K04682]
104457866: phosphatidylinositol 4,5-bisphosphate 3-kinase catalytic subunit beta isoform [K00922; EC 2.7.1.153]
PIK3CD (104463569): phosphatidylinositol 4,5-bisphosphate 3-kinase catalytic subunit delta isoform [K00922; EC 2.7.1.153]
PIK3CA (104466463): LOW QUALITY PROTEIN: phosphatidylinositol 4,5-bisphosphate 3-kinase catalytic subunit alpha isoform [K00922; EC 2.7.1.153]
PIK3R1 (104459755): phosphatidylinositol 3-kinase regulatory subunit alpha isoform X1 [K02649]
PIK3R3 (104462451): phosphatidylinositol 3-kinase regulatory subunit gamma [K02649]
104470133: phosphatidylinositol 3-kinase regulatory subunit beta-like [K02649]
FOXO1 (104461820): LOW QUALITY PROTEIN: forkhead box protein O1 [K07201]
FOXO3 (104464064): forkhead box protein O3 [K09408]
104471330: cyclin-dependent kinase inhibitor 1-like [K06625]
104471596: cyclin-dependent kinase inhibitor 1-like [K06625]
CCNE1 (104458976): G1/S-specific cyclin-E1 [K06626]
CCNE2 (104469670): G1/S-specific cyclin-E2 [K06626]
KRAS (104463508): GTPase KRas isoform X1 [K07827]
NRAS (104462148): GTPase NRas [K07828]
RRAS2 (104467350): ras-related protein R-Ras2 [K07830]
MRAS (104470846): ras-related protein M-Ras [K07831]
104459366: GTPase HRas-like [K02833]
AKT1 (104458661): RAC-alpha serine/threonine-protein kinase [K04456; EC 2.7.11.1]
AKT3 (104465343): RAC-gamma serine/threonine-protein kinase [K04456; EC 2.7.11.1]
104470295: RAC-beta serine/threonine-protein kinase-like [K04456; EC 2.7.11.1]
TSC1 (104466325): hamartin isoform X1 [K07206]
104460800: LOW QUALITY PROTEIN: tuberin-like [K07207]
RHEB (104469270): GTP-binding protein Rheb [K07208]
MTOR (104467424): serine/threonine-protein kinase mTOR [K07203; EC 2.7.11.1]
PTEN (104463946): phosphatidylinositol 3,4,5-trisphosphate 3-phosphatase and dual-specificity protein phosphatase PTEN [K01110; EC 3.1.3.16, 3.1.3.48, 3.1.3.67]
SIRT1 (104468886): NAD-dependent protein deacetylase sirtuin-1 [K11411; EC 2.3.1.286]
CCNA2 (104459921): cyclin-A2 [K06627]
CCNA1 (104468363): cyclin-A1 [K06627]
MYBL2 (104467200): myb-related protein B [K21769]
LIN9 (104464711): protein lin-9 homolog isoform X1 [K21773]
LIN52 (104469016): protein lin-52 homolog [K21775]
LIN54 (104467175): protein lin-54 homolog isoform X1 [K21776]
RBBP4 (104458796): histone-binding protein RBBP4 [K10752]
FOXM1 (104465208): LOW QUALITY PROTEIN: forkhead box protein M1 [K09406]
MDM2 (104471927): E3 ubiquitin-protein ligase Mdm2 isoform X1 [K06643; EC 2.3.2.27]
RASSF5 (104469834): ras association domain-containing protein 5 [K08015]
FBXW11 (104464399): F-box/WD repeat-containing protein 11 [K03362]
BTRC (104472366): F-box/WD repeat-containing protein 1A [K03362]
HIPK3 (104460974): homeodomain-interacting protein kinase 3 [K08826; EC 2.7.11.1]
HIPK4 (104463298): homeodomain-interacting protein kinase 4 [K08826; EC 2.7.11.1]
HIPK1 (104471228): LOW QUALITY PROTEIN: homeodomain-interacting protein kinase 1 [K08826; EC 2.7.11.1]
HIPK2 (104472196): homeodomain-interacting protein kinase 2 [K08826; EC 2.7.11.1]
104462019: LOW QUALITY PROTEIN: serine/threonine-protein phosphatase PP1-gamma catalytic subunit-like [K06269; EC 3.1.3.16]
PPP1CB (104464085): serine/threonine-protein phosphatase PP1-beta catalytic subunit [K06269; EC 3.1.3.16]
104471152: serine/threonine-protein phosphatase PP1-alpha catalytic subunit [K06269; EC 3.1.3.16]
104459398: dual specificity mitogen-activated protein kinase kinase 1 [K04368; EC 2.7.12.2]
104468104: dual specificity mitogen-activated protein kinase kinase 2 [K04369; EC 2.7.12.2]
MAPK1 (104459028): mitogen-activated protein kinase 1 [K04371; EC 2.7.11.24]
ETS1 (104467451): protein C-ets-1 [K02678]
MAP2K3 (104469010): dual specificity mitogen-activated protein kinase kinase 3 [K04432; EC 2.7.12.2]
104464818: dual specificity mitogen-activated protein kinase kinase 6 [K04433; EC 2.7.12.2]
104458907: mitogen-activated protein kinase 12-like [K04441; EC 2.7.11.24]
104463385: mitogen-activated protein kinase 13-like [K04441; EC 2.7.11.24]
MAPK14 (104463386): mitogen-activated protein kinase 14 [K04441; EC 2.7.11.24]
104472245: mitogen-activated protein kinase 11-like [K04441; EC 2.7.11.24]
GADD45G (104464244): growth arrest and DNA damage-inducible protein GADD45 gamma [K04402]
CDK1 (104462135): cyclin-dependent kinase 1 [K02087; EC 2.7.11.22, 2.7.11.23]
CCNB1 (104471056): LOW QUALITY PROTEIN: G2/mitotic-specific cyclin-B1 [K05868]
CCNB2 (104457876): G2/mitotic-specific cyclin-B2 [K21770]
CCNB3 (104461725): G2/mitotic-specific cyclin-B3 [K21771]
MRE11 (104464072): double-strand break repair protein MRE11A [K10865]
RAD50 (104457950): DNA repair protein RAD50 [K10866; EC 3.6.-.-]
NBN (104458113): nibrin [K10867]
ATM (104472473): serine-protein kinase ATM [K04728; EC 2.7.11.1]
CHEK2 (104458250): serine/threonine-protein kinase Chk2 [K06641; EC 2.7.11.1]
RAD9B (104458955): cell cycle checkpoint control protein RAD9B [K10995]
RAD1 (104459624): cell cycle checkpoint protein RAD1 [K02830; EC 3.1.11.2]
HUS1 (104469945): checkpoint protein HUS1 [K10903]
ATR (104469768): serine/threonine-protein kinase ATR [K06640; EC 2.7.11.1]
CHEK1 (104464013): LOW QUALITY PROTEIN: serine/threonine-protein kinase Chk1 [K02216; EC 2.7.11.1]
CDC25A (104468492): M-phase inducer phosphatase 1 [K06645; EC 3.1.3.48]
SQSTM1 (104462667): sequestosome-1 isoform X1 [K14381]
GATA4 (104462394): transcription factor GATA-4 [K09183]
104470837: adapter protein CIKS-like [K21124]
104469630: nuclear factor NF-kappa-B p105 subunit-like [K02580]
104470440: nuclear factor NF-kappa-B p105 subunit [K02580]
IL6 (104459984): interleukin-6 [K05405]
104459635: interleukin-8-like [K10030]
104460427: interleukin-8 isoform X1 [K10030]
104471684: growth-regulated alpha protein-like [K10030]
IGFBP3 (104470206): insulin-like growth factor-binding protein 3 [K10138]
EIF4EBP1 (104470751): eukaryotic translation initiation factor 4E-binding protein 1 [K07205]
MAPKAPK2 (104464214): MAP kinase-activated protein kinase 2 [K04443; EC 2.7.11.1]
CACNA1D (104469831): voltage-dependent L-type calcium channel subunit alpha-1D [K04851]
TRPM7 (104463981): transient receptor potential cation channel subfamily M member 7 [K04982; EC 2.7.11.1]
104464382: LOW QUALITY PROTEIN: calpain-1 catalytic subunit-like [K01367; EC 3.4.22.52]
104471956: LOW QUALITY PROTEIN: calpain-2 catalytic subunit-like [K03853; EC 3.4.22.53]
SPATA21 (104458147): spermatogenesis-associated protein 21 [K02183]
104465325: LOW QUALITY PROTEIN: calmodulin-A-like [K02183]
CALML3 (104469098): calmodulin-like protein 3 [K02183]
CALML4 (104470582): calmodulin-like protein 4 [K02183]
104458276: serine/threonine-protein phosphatase 2B catalytic subunit alpha isoform [K04348; EC 3.1.3.16]
104458724: serine/threonine-protein phosphatase 2B catalytic subunit beta isoform [K04348; EC 3.1.3.16]
104468870: serine/threonine-protein phosphatase 2B catalytic subunit gamma isoform-like [K04348; EC 3.1.3.16]
PPP3R1 (104466291): calcineurin subunit B type 1 [K06268]
NFATC1 (104468942): nuclear factor of activated T-cells, cytoplasmic 1 [K04446]
NFATC2 (104468844): nuclear factor of activated T-cells, cytoplasmic 2 [K17332]
NFATC3 (104463504): nuclear factor of activated T-cells, cytoplasmic 3 [K17333]
ITPR1 (104472200): inositol 1,4,5-trisphosphate receptor type 1 [K04958]
104469213: inositol 1,4,5-trisphosphate receptor type 2 [K04959]
ITPR3 (104467564): inositol 1,4,5-trisphosphate receptor type 3 [K04960]
104463451: ADP/ATP translocase 3 [K05863]
104470004: ADP/ATP translocase 1 [K05863]
PPID (104460551): peptidyl-prolyl cis-trans isomerase D [K05864; EC 5.2.1.8]
VDAC1 (104469646): voltage-dependent anion-selective channel protein 1 [K05862]
VDAC2 (104459891): voltage-dependent anion-selective channel protein 2 isoform X1 [K15040]
VDAC3 (104460026): voltage-dependent anion-selective channel protein 3 isoform X1 [K15041]
MCU (104470097): LOW QUALITY PROTEIN: calcium uniporter protein, mitochondrial [K20858]

Name of this pathway: Cellular senescence - Pterocles gutturalis (yellow-throated sandgrouse)
KEGG pathway pguu04218
Class: Cellular Processes > Cell growth and death
